A KEGG organism pathway
Organism: Spiroplasma kunkelii (Prokaryotes > Bacteria > Mycoplasmatota > Spiroplasma)
The steps and any description are KEGG's general ones. This genome's genes are matched to them by orthology.
Only part of this genome's gene assignments is listed here.

Reactions:
Nicotinate D-ribonucleotide <=> Deamino-NAD+. ATP + Nicotinate D-ribonucleotide <=> Diphosphate + Deamino-NAD+ (R03005, EC 2.7.7.18). Catalysed by nicotinate-nucleotide adenylyltransferase: nadD (SKUN_001118).
Deamino-NAD+ => NAD+. ATP + Deamino-NAD+ + Ammonia <=> AMP + Diphosphate + NAD+ (R00189, EC 6.3.1.5). Catalysed by NAD+ synthase: nadE (SKUN_001195).
Nicotinate D-ribonucleotide <=> Nicotinate. Nicotinate D-ribonucleotide + Diphosphate + ADP + Orthophosphate <=> Nicotinate + 5-Phospho-alpha-D-ribose 1-diphosphate + ATP + H2O + H+ (R01724, EC 6.3.4.21). Catalysed by nicotinate phosphoribosyltransferase: pncB (SKUN_001444).
Nicotinate D-ribonucleoside <=> Nicotinate. Nicotinate D-ribonucleoside + Orthophosphate <=> Nicotinate + alpha-D-Ribose 1-phosphate + H+ (R02295, EC 2.4.2.1). Catalysed by purine-nucleoside phosphorylase: deoD (SKUN_00283), deoD (SKUN_00852).
Nicotinamide => Nicotinate. Nicotinamide + H2O <=> Nicotinate + Ammonia (R01268, EC 3.5.1.19). Catalysed by nicotinamidase/pyrazinamidase: SKUN_00185.
Nicotinamide D-ribonucleotide <=> NAD+. ATP + Nicotinamide D-ribonucleotide <=> Diphosphate + NAD+ (R00137, EC 2.7.7.18). Catalysed by nicotinate-nucleotide adenylyltransferase: nadD.
NAD+ => NADP+. ATP + NAD+ <=> ADP + NADP+ (R00104, EC 2.7.1.23). Catalysed by NAD+ kinase: ppnK (SKUN_00356).
Nicotinamide D-ribonucleotide => Nicotinate D-ribonucleotide. Nicotinamide D-ribonucleotide + H2O <=> Nicotinate D-ribonucleotide + Ammonia (R02322, EC 3.5.1.42). Catalysed by nicotinamide-nucleotide amidase: SKUN_00878.
Nicotinamide-beta-riboside <=> Nicotinamide. Nicotinamide-beta-riboside + Orthophosphate <=> Nicotinamide + alpha-D-Ribose 1-phosphate (R02294, EC 2.4.2.1). Catalysed by purine-nucleoside phosphorylase: deoD.

This pathway is Nicotinate and nicotinamide metabolism - Spiroplasma kunkelii.
KEGG pathway skn00760
Class: Metabolism > Metabolism of cofactors and vitamins
